Pathway: Peroxisome - Mannheimia varigena USDA-ARS-USMARC-1312
KEGG pathway mvg04146
Organism: Mannheimia varigena USDA-ARS-USMARC-1312 (Prokaryotes > Bacteria > other Gammaproteobacteria > Mannheimia)
Derived from the reference map by orthology, which does not show that the pathway is active here.
Class: Cellular Processes > Transport and catabolism

Genes
- X874_12800: Long-chain-fatty-acid--CoA ligase [K01897; EC 6.2.1.3]
- X874_6110: long-chain-fatty-acid--CoA ligase [K01897; EC 6.2.1.3]
- X874_4210: NADH pyrophosphatase [K03426; EC 3.6.1.22]
- X874_9870: Isocitrate dehydrogenase [K00031; EC 1.1.1.42]
- X874_17640: Catalase [K03781; EC 1.11.1.6]
- X874_12370: Superoxide dismutase [K04565; EC 1.15.1.1]
- X874_14680: Superoxide dismutase [K04564; EC 1.15.1.1]
